UMP biosynthesis via salvage pathway in Peribacillus glennii

Class: Pyrimidine metabolism. Proteins placed by automatic annotation (unreviewed entries).

Sub-pathway: UMP from uracil
Step 1 of 1: uracil phosphoribosyltransferase (EC 2.4.2.9). Genes: upp (D0466_14200, A0A372LAK1)
  UMP + diphosphate = 5-phospho-alpha-D-ribose 1-diphosphate + uracil [RHEA:13017]

Sub-pathway: UMP from uridine
Step 1 of 1: uridine/cytidine kinase (EC 2.7.1.48). Genes: udk (D0466_07985, A0A372LHN3)
  cytidine + ATP = CMP + ADP + H(+) [RHEA:24674]
  uridine + ATP = UMP + ADP + H(+) [RHEA:16825]
